Sphingolipid metabolism - Elizabethkingia sp. 2-6
KEGG pathway elz00600
Organism: Elizabethkingia sp. 2-6 (Prokaryotes > Bacteria > Bacteroidota > Elizabethkingia)
Genes are placed on KEGG's reference pathway by orthology. The organism may not use every step.
Class: Metabolism > Lipid metabolism

[Reactions]
- Digalactosylceramide => Galactosylceramide. Digalactosylceramide + H2O <=> Galactosylceramide + D-Galactose (R04019, EC 3.2.1.22). Catalysed by alpha-galactosidase: FCS00_03410.
- Sulfatide => Galactosylceramide. Sulfatide + H2O <=> Galactosylceramide + Sulfate (R04856, EC 3.1.6.8). Catalysed by arylsulfatase A: FCS00_16235.
- Lactosylceramide => Glucosylceramide. Lactosylceramide + H2O <=> Glucosylceramide + D-Galactose (R03355, EC 3.2.1.23). Catalysed by beta-galactosidase: FCS00_18045, FCS00_13140, FCS00_12490.
- Lactosylceramide sulfate => Lactosylceramide. Lactosylceramide sulfate + H2O <=> Lactosylceramide + Sulfate (R12961, EC 3.1.6.8). Catalysed by arylsulfatase A: FCS00_16235.
- Gangliotriaosylceramide-II3 sulfate => Lactosylceramide sulfate. Gangliotriaosylceramide-II3 sulfate + H2O <=> Lactosylceramide sulfate + N-Acetyl-D-galactosamine (R12963, EC 3.2.1.52). Catalysed by hexosaminidase: FCS00_18835, FCS00_01965, FCS00_04340, FCS00_09440.
- Globoside => alpha-D-Galactosyl-(1->4)-beta-D-galactosyl-(1->4)-beta-D-glucosyl-(1<->1)-ceramide. alpha-D-Galactosyl-(1->4)-beta-D-galactosyl-(1->4)-beta-D-glucosyl-(1<->1)-ceramide + N-Acetyl-D-galactosamine <=> Globoside + H2O (R04184, EC 3.2.1.52). Catalysed by hexosaminidase: FCS00_18835, FCS00_01965, FCS00_04340, FCS00_09440.
- alpha-D-Galactosyl-(1->4)-beta-D-galactosyl-(1->4)-beta-D-glucosyl-(1<->1)-ceramide => Lactosylceramide. alpha-D-Galactosyl-(1->4)-beta-D-galactosyl-(1->4)-beta-D-glucosyl-(1<->1)-ceramide + H2O <=> D-Galactose + Lactosylceramide (R03618, EC 3.2.1.22). Catalysed by alpha-galactosidase: FCS00_03410.
- N-Acetyl-D-galactosaminyl-(N-acetylneuraminyl)-D-galactosyl-D-glucosylceramide => GM3. N-Acetyl-D-galactosaminyl-(N-acetylneuraminyl)-D-galactosyl-D-glucosylceramide + H2O <=> GM3 + N-Acetyl-D-galactosamine (R04586, EC 3.2.1.52). Catalysed by hexosaminidase: FCS00_18835, FCS00_01965, FCS00_04340, FCS00_09440.
- GA2 => Lactosylceramide. GA2 + H2O <=> Lactosylceramide + N-Acetyl-D-galactosamine (R03492, EC 3.2.1.52). Catalysed by hexosaminidase: FCS00_18835, FCS00_01965, FCS00_04340, FCS00_09440.
